GMP biosynthesis in Streptomyces arboris

Class: Purine metabolism. Proteins placed by automatic annotation (unreviewed entries).

Sub-pathway: GMP from XMP (L-Gln route)
Step 1 of 1: GMP synthase (glutamine-hydrolyzing) (EC 6.3.5.2). Genes: guaA (F5983_34930, A0A5N5EBX4)
  XMP + L-glutamine + ATP + H2O = GMP + L-glutamate + AMP + diphosphate + 2 H(+) [RHEA:11680]
